Organism: Hyaloscypha bicolor E. Proteins placed by automatic annotation (unreviewed entries).

Sub-pathway: CTP from UDP
Step 2 of 2: CTP synthase (glutamine hydrolyzing) (EC 6.3.4.2). Genes: K444DRAFT_622641 (A0A2J6SFM9)
  UTP + L-glutamine + ATP + H2O = CTP + L-glutamate + ADP + phosphate + 2 H(+) [RHEA:26426]

Pathway: CTP biosynthesis via de novo pathway (pyrimidine metabolism) in Hyaloscypha bicolor E.
